Reactions with no subsystem in Schizosaccharomyces pombe (part 12 of 17)
Subsystem of ecModel_batch (Yeast-Species-GEMs, ec_Schizosaccharomyces_pombe_GEM), a genome-scale metabolic model of Schizosaccharomyces pombe. It holds 3522 reactions and 790 genes.

- phosphatidylcholine backbone [endoplasmic reticulum membrane] -> phosphatidylcholine backbone [cytoplasm]. phosphatidylcholine transport, ER membrane-cytoplasm, no gene assigned.
- phosphatidylcholine backbone [cytoplasm] -> phosphatidylcholine backbone [endoplasmic reticulum membrane]. phosphatidylcholine transport, ER membrane-cytoplasm (reversible), no gene assigned.
- phosphatidylcholine (1-16:1, 2-16:1) [endoplasmic reticulum membrane] -> 0.730019 phosphatidylcholine backbone [endoplasmic reticulum membrane] + 0.508826 C16:1 chain [cytoplasm]. phosphatidylcholine (1-16:1, 2-16:1) [endoplasmic reticulum membrane] SLIME rxn, no gene assigned.
- phosphatidylcholine (1-18:0, 2-16:1) [endoplasmic reticulum membrane] -> 0.744089 phosphatidylcholine backbone [endoplasmic reticulum membrane] + 0.254413 C16:1 chain [cytoplasm] + 0.284483 C18:0 chain [cytoplasm]. phosphatidylcholine (1-18:0, 2-16:1) [endoplasmic reticulum membrane] SLIME rxn, no gene assigned.
- phosphatidylcholine (1-18:1, 2-16:1) [endoplasmic reticulum membrane] -> 0.742074 phosphatidylcholine backbone [endoplasmic reticulum membrane] + 0.254413 C16:1 chain [cytoplasm] + 0.282467 C18:1 chain [cytoplasm]. phosphatidylcholine (1-18:1, 2-16:1) [endoplasmic reticulum membrane] SLIME rxn, no gene assigned.
- phosphatidylcholine (1-16:0, 2-18:1) [endoplasmic reticulum membrane] -> 0.760089 phosphatidylcholine backbone [endoplasmic reticulum membrane] + 0.256429 C16:0 chain [cytoplasm] + 0.282467 C18:1 chain [cytoplasm]. phosphatidylcholine (1-16:0, 2-18:1) [endoplasmic reticulum membrane] SLIME rxn, no gene assigned.
- phosphatidylcholine (1-16:1, 2-18:1) [endoplasmic reticulum membrane] -> 0.758073 phosphatidylcholine backbone [endoplasmic reticulum membrane] + 0.254413 C16:1 chain [cytoplasm] + 0.282467 C18:1 chain [cytoplasm]. phosphatidylcholine (1-16:1, 2-18:1) [endoplasmic reticulum membrane] SLIME rxn, no gene assigned.
- phosphatidylcholine (1-18:0, 2-18:1) [endoplasmic reticulum membrane] -> 0.772143 phosphatidylcholine backbone [endoplasmic reticulum membrane] + 0.284483 C18:0 chain [cytoplasm] + 0.282467 C18:1 chain [cytoplasm]. phosphatidylcholine (1-18:0, 2-18:1) [endoplasmic reticulum membrane] SLIME rxn, no gene assigned.
- phosphatidylcholine (1-18:1, 2-18:1) [endoplasmic reticulum membrane] -> 0.770127 phosphatidylcholine backbone [endoplasmic reticulum membrane] + 0.564934 C18:1 chain [cytoplasm]. phosphatidylcholine (1-18:1, 2-18:1) [endoplasmic reticulum membrane] SLIME rxn, no gene assigned.
- phosphatidylethanolamine (1-16:0, 2-16:1) [endoplasmic reticulum membrane] -> 0.689954 phosphatidylethanolamine backbone [endoplasmic reticulum membrane] + 0.256429 C16:0 chain [cytoplasm] + 0.254413 C16:1 chain [cytoplasm]. phosphatidylethanolamine (1-16:0, 2-16:1) [endoplasmic reticulum membrane] SLIME rxn, no gene assigned.
- phosphatidylethanolamine backbone [endoplasmic reticulum membrane] -> phosphatidylethanolamine backbone [cytoplasm]. phosphatidylethanolamine transport, ER membrane-cytoplasm, no gene assigned.
- phosphatidylethanolamine backbone [cytoplasm] -> phosphatidylethanolamine backbone [endoplasmic reticulum membrane]. phosphatidylethanolamine transport, ER membrane-cytoplasm (reversible), no gene assigned.
- phosphatidylethanolamine (1-16:1, 2-16:1) [endoplasmic reticulum membrane] -> 0.687939 phosphatidylethanolamine backbone [endoplasmic reticulum membrane] + 0.508826 C16:1 chain [cytoplasm]. phosphatidylethanolamine (1-16:1, 2-16:1) [endoplasmic reticulum membrane] SLIME rxn, no gene assigned.
- phosphatidylethanolamine (1-18:0, 2-16:1) [endoplasmic reticulum membrane] -> 0.718008 phosphatidylethanolamine backbone [endoplasmic reticulum membrane] + 0.254413 C16:1 chain [cytoplasm] + 0.284483 C18:0 chain [cytoplasm]. phosphatidylethanolamine (1-18:0, 2-16:1) [endoplasmic reticulum membrane] SLIME rxn, no gene assigned.
- phosphatidylethanolamine (1-18:1, 2-16:1) [endoplasmic reticulum membrane] -> 0.715992 phosphatidylethanolamine backbone [endoplasmic reticulum membrane] + 0.254413 C16:1 chain [cytoplasm] + 0.282467 C18:1 chain [cytoplasm]. phosphatidylethanolamine (1-18:1, 2-16:1) [endoplasmic reticulum membrane] SLIME rxn, no gene assigned.
- phosphatidylethanolamine (1-16:0, 2-18:1) [endoplasmic reticulum membrane] -> 0.718008 phosphatidylethanolamine backbone [endoplasmic reticulum membrane] + 0.256429 C16:0 chain [cytoplasm] + 0.282467 C18:1 chain [cytoplasm]. phosphatidylethanolamine (1-16:0, 2-18:1) [endoplasmic reticulum membrane] SLIME rxn, no gene assigned.
- phosphatidylethanolamine (1-16:1, 2-18:1) [endoplasmic reticulum membrane] -> 0.715992 phosphatidylethanolamine backbone [endoplasmic reticulum membrane] + 0.254413 C16:1 chain [cytoplasm] + 0.282467 C18:1 chain [cytoplasm]. phosphatidylethanolamine (1-16:1, 2-18:1) [endoplasmic reticulum membrane] SLIME rxn, no gene assigned.
- phosphatidylethanolamine (1-18:0, 2-18:1) [endoplasmic reticulum membrane] -> 0.746062 phosphatidylethanolamine backbone [endoplasmic reticulum membrane] + 0.284483 C18:0 chain [cytoplasm] + 0.282467 C18:1 chain [cytoplasm]. phosphatidylethanolamine (1-18:0, 2-18:1) [endoplasmic reticulum membrane] SLIME rxn, no gene assigned.
- phosphatidylethanolamine (1-18:1, 2-18:1) [endoplasmic reticulum membrane] -> 0.744046 phosphatidylethanolamine backbone [endoplasmic reticulum membrane] + 0.564934 C18:1 chain [cytoplasm]. phosphatidylethanolamine (1-18:1, 2-18:1) [endoplasmic reticulum membrane] SLIME rxn, no gene assigned.
- triglyceride (1-16:0, 2-16:1, 3-16:0) [endoplasmic reticulum membrane] -> 0.80532 triglyceride backbone [endoplasmic reticulum membrane] + 0.512858 C16:0 chain [cytoplasm] + 0.254413 C16:1 chain [cytoplasm]. triglyceride (1-16:0, 2-16:1, 3-16:0) [endoplasmic reticulum membrane] SLIME rxn, no gene assigned.
- triglyceride backbone [endoplasmic reticulum membrane] -> triglyceride backbone [cytoplasm]. triglyceride transport, ER membrane-cytoplasm, no gene assigned.
- triglyceride backbone [cytoplasm] -> triglyceride backbone [endoplasmic reticulum membrane]. triglyceride transport, ER membrane-cytoplasm (reversible), no gene assigned.
- triglyceride (1-16:0, 2-18:1, 3-16:0) [endoplasmic reticulum membrane] -> 0.833373 triglyceride backbone [endoplasmic reticulum membrane] + 0.512858 C16:0 chain [cytoplasm] + 0.282467 C18:1 chain [cytoplasm]. triglyceride (1-16:0, 2-18:1, 3-16:0) [endoplasmic reticulum membrane] SLIME rxn, no gene assigned.
- triglyceride (1-16:1, 2-16:1, 3-16:0) [endoplasmic reticulum membrane] -> 0.803304 triglyceride backbone [endoplasmic reticulum membrane] + 0.256429 C16:0 chain [cytoplasm] + 0.508826 C16:1 chain [cytoplasm]. triglyceride (1-16:1, 2-16:1, 3-16:0) [endoplasmic reticulum membrane] SLIME rxn, no gene assigned.
- triglyceride (1-16:1, 2-18:1, 3-16:0) [endoplasmic reticulum membrane] -> 0.831358 triglyceride backbone [endoplasmic reticulum membrane] + 0.256429 C16:0 chain [cytoplasm] + 0.254413 C16:1 chain [cytoplasm] + 0.282467 C18:1 chain [cytoplasm]. triglyceride (1-16:1, 2-18:1, 3-16:0) [endoplasmic reticulum membrane] SLIME rxn, no gene assigned.
- triglyceride (1-18:0, 2-16:1, 3-16:0) [endoplasmic reticulum membrane] -> 0.833373 triglyceride backbone [endoplasmic reticulum membrane] + 0.256429 C16:0 chain [cytoplasm] + 0.254413 C16:1 chain [cytoplasm] + 0.284483 C18:0 chain [cytoplasm]. triglyceride (1-18:0, 2-16:1, 3-16:0) [endoplasmic reticulum membrane] SLIME rxn, no gene assigned.
- triglyceride (1-18:0, 2-18:1, 3-16:0) [endoplasmic reticulum membrane] -> 0.861427 triglyceride backbone [endoplasmic reticulum membrane] + 0.256429 C16:0 chain [cytoplasm] + 0.284483 C18:0 chain [cytoplasm] + 0.282467 C18:1 chain [cytoplasm]. triglyceride (1-18:0, 2-18:1, 3-16:0) [endoplasmic reticulum membrane] SLIME rxn, no gene assigned.
- triglyceride (1-18:1, 2-16:1, 3-16:0) [endoplasmic reticulum membrane] -> 0.831358 triglyceride backbone [endoplasmic reticulum membrane] + 0.256429 C16:0 chain [cytoplasm] + 0.254413 C16:1 chain [cytoplasm] + 0.282467 C18:1 chain [cytoplasm]. triglyceride (1-18:1, 2-16:1, 3-16:0) [endoplasmic reticulum membrane] SLIME rxn, no gene assigned.
- triglyceride (1-18:1, 2-18:1, 3-16:0) [endoplasmic reticulum membrane] -> 0.859411 triglyceride backbone [endoplasmic reticulum membrane] + 0.256429 C16:0 chain [cytoplasm] + 0.564934 C18:1 chain [cytoplasm]. triglyceride (1-18:1, 2-18:1, 3-16:0) [endoplasmic reticulum membrane] SLIME rxn, no gene assigned.
- triglyceride (1-16:0, 2-16:1, 3-16:1) [endoplasmic reticulum membrane] -> 0.803304 triglyceride backbone [endoplasmic reticulum membrane] + 0.256429 C16:0 chain [cytoplasm] + 0.508826 C16:1 chain [cytoplasm]. triglyceride (1-16:0, 2-16:1, 3-16:1) [endoplasmic reticulum membrane] SLIME rxn, no gene assigned.
- triglyceride (1-16:0, 2-18:1, 3-16:1) [endoplasmic reticulum membrane] -> 0.831358 triglyceride backbone [endoplasmic reticulum membrane] + 0.256429 C16:0 chain [cytoplasm] + 0.254413 C16:1 chain [cytoplasm] + 0.282467 C18:1 chain [cytoplasm]. triglyceride (1-16:0, 2-18:1, 3-16:1) [endoplasmic reticulum membrane] SLIME rxn, no gene assigned.
- triglyceride (1-16:1, 2-16:1, 3-16:1) [endoplasmic reticulum membrane] -> 0.801288 triglyceride backbone [endoplasmic reticulum membrane] + 0.763239 C16:1 chain [cytoplasm]. triglyceride (1-16:1, 2-16:1, 3-16:1) [endoplasmic reticulum membrane] SLIME rxn, no gene assigned.
- triglyceride (1-16:1, 2-18:1, 3-16:1) [endoplasmic reticulum membrane] -> 0.829342 triglyceride backbone [endoplasmic reticulum membrane] + 0.508826 C16:1 chain [cytoplasm] + 0.282467 C18:1 chain [cytoplasm]. triglyceride (1-16:1, 2-18:1, 3-16:1) [endoplasmic reticulum membrane] SLIME rxn, no gene assigned.
- triglyceride (1-18:0, 2-16:1, 3-16:1) [endoplasmic reticulum membrane] -> 0.831358 triglyceride backbone [endoplasmic reticulum membrane] + 0.508826 C16:1 chain [cytoplasm] + 0.284483 C18:0 chain [cytoplasm]. triglyceride (1-18:0, 2-16:1, 3-16:1) [endoplasmic reticulum membrane] SLIME rxn, no gene assigned.
- triglyceride (1-18:0, 2-18:1, 3-16:1) [endoplasmic reticulum membrane] -> 0.859411 triglyceride backbone [endoplasmic reticulum membrane] + 0.254413 C16:1 chain [cytoplasm] + 0.284483 C18:0 chain [cytoplasm] + 0.282467 C18:1 chain [cytoplasm]. triglyceride (1-18:0, 2-18:1, 3-16:1) [endoplasmic reticulum membrane] SLIME rxn, no gene assigned.
- triglyceride (1-18:1, 2-16:1, 3-16:1) [endoplasmic reticulum membrane] -> 0.829342 triglyceride backbone [endoplasmic reticulum membrane] + 0.508826 C16:1 chain [cytoplasm] + 0.282467 C18:1 chain [cytoplasm]. triglyceride (1-18:1, 2-16:1, 3-16:1) [endoplasmic reticulum membrane] SLIME rxn, no gene assigned.
- triglyceride (1-18:1, 2-18:1, 3-16:1) [endoplasmic reticulum membrane] -> 0.857395 triglyceride backbone [endoplasmic reticulum membrane] + 0.254413 C16:1 chain [cytoplasm] + 0.564934 C18:1 chain [cytoplasm]. triglyceride (1-18:1, 2-18:1, 3-16:1) [endoplasmic reticulum membrane] SLIME rxn, no gene assigned.
- triglyceride (1-16:0, 2-16:1, 3-18:0) [endoplasmic reticulum membrane] -> 0.833373 triglyceride backbone [endoplasmic reticulum membrane] + 0.256429 C16:0 chain [cytoplasm] + 0.254413 C16:1 chain [cytoplasm] + 0.284483 C18:0 chain [cytoplasm]. triglyceride (1-16:0, 2-16:1, 3-18:0) [endoplasmic reticulum membrane] SLIME rxn, no gene assigned.
- triglyceride (1-16:0, 2-18:1, 3-18:0) [endoplasmic reticulum membrane] -> 0.861427 triglyceride backbone [endoplasmic reticulum membrane] + 0.256429 C16:0 chain [cytoplasm] + 0.284483 C18:0 chain [cytoplasm] + 0.282467 C18:1 chain [cytoplasm]. triglyceride (1-16:0, 2-18:1, 3-18:0) [endoplasmic reticulum membrane] SLIME rxn, no gene assigned.
- triglyceride (1-16:1, 2-16:1, 3-18:0) [endoplasmic reticulum membrane] -> 0.831358 triglyceride backbone [endoplasmic reticulum membrane] + 0.508826 C16:1 chain [cytoplasm] + 0.284483 C18:0 chain [cytoplasm]. triglyceride (1-16:1, 2-16:1, 3-18:0) [endoplasmic reticulum membrane] SLIME rxn, no gene assigned.
- triglyceride (1-16:1, 2-18:1, 3-18:0) [endoplasmic reticulum membrane] -> 0.859411 triglyceride backbone [endoplasmic reticulum membrane] + 0.254413 C16:1 chain [cytoplasm] + 0.284483 C18:0 chain [cytoplasm] + 0.282467 C18:1 chain [cytoplasm]. triglyceride (1-16:1, 2-18:1, 3-18:0) [endoplasmic reticulum membrane] SLIME rxn, no gene assigned.
- triglyceride (1-18:0, 2-16:1, 3-18:0) [endoplasmic reticulum membrane] -> 0.861427 triglyceride backbone [endoplasmic reticulum membrane] + 0.254413 C16:1 chain [cytoplasm] + 0.568965 C18:0 chain [cytoplasm]. triglyceride (1-18:0, 2-16:1, 3-18:0) [endoplasmic reticulum membrane] SLIME rxn, no gene assigned.
- triglyceride (1-18:0, 2-18:1, 3-18:0) [endoplasmic reticulum membrane] -> 0.889481 triglyceride backbone [endoplasmic reticulum membrane] + 0.568965 C18:0 chain [cytoplasm] + 0.282467 C18:1 chain [cytoplasm]. triglyceride (1-18:0, 2-18:1, 3-18:0) [endoplasmic reticulum membrane] SLIME rxn, no gene assigned.
- triglyceride (1-18:1, 2-16:1, 3-18:0) [endoplasmic reticulum membrane] -> 0.859411 triglyceride backbone [endoplasmic reticulum membrane] + 0.254413 C16:1 chain [cytoplasm] + 0.284483 C18:0 chain [cytoplasm] + 0.282467 C18:1 chain [cytoplasm]. triglyceride (1-18:1, 2-16:1, 3-18:0) [endoplasmic reticulum membrane] SLIME rxn, no gene assigned.
- triglyceride (1-18:1, 2-18:1, 3-18:0) [endoplasmic reticulum membrane] -> 0.887465 triglyceride backbone [endoplasmic reticulum membrane] + 0.284483 C18:0 chain [cytoplasm] + 0.564934 C18:1 chain [cytoplasm]. triglyceride (1-18:1, 2-18:1, 3-18:0) [endoplasmic reticulum membrane] SLIME rxn, no gene assigned.
- triglyceride (1-16:0, 2-16:1, 3-18:1) [endoplasmic reticulum membrane] -> 0.831358 triglyceride backbone [endoplasmic reticulum membrane] + 0.256429 C16:0 chain [cytoplasm] + 0.254413 C16:1 chain [cytoplasm] + 0.282467 C18:1 chain [cytoplasm]. triglyceride (1-16:0, 2-16:1, 3-18:1) [endoplasmic reticulum membrane] SLIME rxn, no gene assigned.
- triglyceride (1-16:0, 2-18:1, 3-18:1) [endoplasmic reticulum membrane] -> 0.859411 triglyceride backbone [endoplasmic reticulum membrane] + 0.256429 C16:0 chain [cytoplasm] + 0.564934 C18:1 chain [cytoplasm]. triglyceride (1-16:0, 2-18:1, 3-18:1) [endoplasmic reticulum membrane] SLIME rxn, no gene assigned.
- triglyceride (1-16:1, 2-16:1, 3-18:1) [endoplasmic reticulum membrane] -> 0.829342 triglyceride backbone [endoplasmic reticulum membrane] + 0.508826 C16:1 chain [cytoplasm] + 0.282467 C18:1 chain [cytoplasm]. triglyceride (1-16:1, 2-16:1, 3-18:1) [endoplasmic reticulum membrane] SLIME rxn, no gene assigned.
- triglyceride (1-16:1, 2-18:1, 3-18:1) [endoplasmic reticulum membrane] -> 0.857395 triglyceride backbone [endoplasmic reticulum membrane] + 0.254413 C16:1 chain [cytoplasm] + 0.564934 C18:1 chain [cytoplasm]. triglyceride (1-16:1, 2-18:1, 3-18:1) [endoplasmic reticulum membrane] SLIME rxn, no gene assigned.
- triglyceride (1-18:0, 2-16:1, 3-18:1) [endoplasmic reticulum membrane] -> 0.859411 triglyceride backbone [endoplasmic reticulum membrane] + 0.254413 C16:1 chain [cytoplasm] + 0.284483 C18:0 chain [cytoplasm] + 0.282467 C18:1 chain [cytoplasm]. triglyceride (1-18:0, 2-16:1, 3-18:1) [endoplasmic reticulum membrane] SLIME rxn, no gene assigned.
- triglyceride (1-18:0, 2-18:1, 3-18:1) [endoplasmic reticulum membrane] -> 0.887465 triglyceride backbone [endoplasmic reticulum membrane] + 0.284483 C18:0 chain [cytoplasm] + 0.564934 C18:1 chain [cytoplasm]. triglyceride (1-18:0, 2-18:1, 3-18:1) [endoplasmic reticulum membrane] SLIME rxn, no gene assigned.
- triglyceride (1-18:1, 2-16:1, 3-18:1) [endoplasmic reticulum membrane] -> 0.857395 triglyceride backbone [endoplasmic reticulum membrane] + 0.254413 C16:1 chain [cytoplasm] + 0.564934 C18:1 chain [cytoplasm]. triglyceride (1-18:1, 2-16:1, 3-18:1) [endoplasmic reticulum membrane] SLIME rxn, no gene assigned.
- triglyceride (1-18:1, 2-18:1, 3-18:1) [endoplasmic reticulum membrane] -> 0.885449 triglyceride backbone [endoplasmic reticulum membrane] + 0.8474 C18:1 chain [cytoplasm]. triglyceride (1-18:1, 2-18:1, 3-18:1) [endoplasmic reticulum membrane] SLIME rxn, no gene assigned.
- (1->3)-beta-D-glucan [cell envelope] -> (1->3)-beta-D-glucan [cytoplasm]. (1->3)-beta-D-glucan transport, no gene assigned.
- (1->3)-beta-D-glucan [cytoplasm] -> (1->3)-beta-D-glucan [cell envelope]. (1->3)-beta-D-glucan transport (reversible), no gene assigned.
- 7-phospho-2-dehydro-3-deoxy-D-arabino-heptonic acid [cytoplasm] -> 7-phospho-2-dehydro-3-deoxy-D-arabino-heptonic acid [mitochondrion]. 2-dehydro-3-deoxy-D-arabino-heptonate7-phohsphate transport, no gene assigned.
- 7-phospho-2-dehydro-3-deoxy-D-arabino-heptonic acid [mitochondrion] -> 7-phospho-2-dehydro-3-deoxy-D-arabino-heptonic acid [cytoplasm]. 2-dehydro-3-deoxy-D-arabino-heptonate7-phohsphate transport (reversible), no gene assigned.
- 2-dehydropantoate [cytoplasm] -> 2-dehydropantoate [mitochondrion]. 2-dehydropantoate transport, no gene assigned.
- 2-dehydropantoate [mitochondrion] -> 2-dehydropantoate [cytoplasm]. 2-dehydropantoate transport (reversible), no gene assigned.
- 2-isopropylmalate [cytoplasm] -> 2-isopropylmalate [extracellular]. 2-isopropylmalate transport, no gene assigned.
- 2-isopropylmalate [extracellular] -> 2-isopropylmalate [cytoplasm]. 2-isopropylmalate transport (reversible), no gene assigned.
- 2-isopropylmalate [cytoplasm] -> 2-isopropylmalate [mitochondrion]. 2-isopropylmalate transport, encoded by OAC1.
- 2-isopropylmalate [mitochondrion] -> 2-isopropylmalate [cytoplasm]. 2-isopropylmalate transport (reversible), encoded by OAC1.
- 2-methylbutanol [cytoplasm] -> 2-methylbutanol [extracellular]. 2-methyl-1-butanol transport, no gene assigned.
- 2-methylbutanol [extracellular] -> 2-methylbutanol [cytoplasm]. 2-methyl-1-butanol transport (reversible), no gene assigned.
- 2-methylbutanol [cytoplasm] -> 2-methylbutanol [mitochondrion]. 2-methyl-1-butanol transport, no gene assigned.
- 2-methylbutanol [mitochondrion] -> 2-methylbutanol [cytoplasm]. 2-methyl-1-butanol transport (reversible), no gene assigned.
- 2-methylbutanal [cytoplasm] -> 2-methylbutanal [extracellular]. 2-methylbutanal transport, no gene assigned.
- 2-methylbutanal [extracellular] -> 2-methylbutanal [cytoplasm]. 2-methylbutanal transport (reversible), no gene assigned.
- 2-methylbutanal [cytoplasm] -> 2-methylbutanal [mitochondrion]. 2-methylbutanal transport, no gene assigned.
- 2-methylbutanal [mitochondrion] -> 2-methylbutanal [cytoplasm]. 2-methylbutanal transport (reversible), no gene assigned.
- isobutyraldehyde [cytoplasm] -> isobutyraldehyde [extracellular]. 2-methylpropanal transport, no gene assigned.
- isobutyraldehyde [extracellular] -> isobutyraldehyde [cytoplasm]. 2-methylpropanal transport (reversible), no gene assigned.
- isobutyraldehyde [cytoplasm] -> isobutyraldehyde [mitochondrion]. 2-methylpropanal transport, no gene assigned.
- isobutyraldehyde [mitochondrion] -> isobutyraldehyde [cytoplasm]. 2-methylpropanal transport (reversible), no gene assigned.
- 2-phenylethanol [extracellular] -> 2-phenylethanol [cytoplasm]. 2-phenylethanol transport, no gene assigned.
- 2-phenylethanol [cytoplasm] -> 2-phenylethanol [extracellular]. 2-phenylethanol transport (reversible), no gene assigned.
- 2-phenylethanol [cytoplasm] -> 2-phenylethanol [mitochondrion]. 2-phenylethanol transport (reversible), no gene assigned.
- 2-phenylethanol [mitochondrion] -> 2-phenylethanol [cytoplasm]. 2-phenylethanol transport, no gene assigned.
- (2S)-2-isopropyl-3-oxosuccinate [cytoplasm] -> (2S)-2-isopropyl-3-oxosuccinate [mitochondrion]. 3-carboxy-4-methyl-2-oxopentanoate transport, no gene assigned.
- (2S)-2-isopropyl-3-oxosuccinate [mitochondrion] -> (2S)-2-isopropyl-3-oxosuccinate [cytoplasm]. 3-carboxy-4-methyl-2-oxopentanoate transport (reversible), no gene assigned.
- (S)-3-methyl-2-oxopentanoate [cytoplasm] -> (S)-3-methyl-2-oxopentanoate [mitochondrion]. 3-methyl-2-oxopentanoate transport, no gene assigned.
- (S)-3-methyl-2-oxopentanoate [mitochondrion] -> (S)-3-methyl-2-oxopentanoate [cytoplasm]. 3-methyl-2-oxopentanoate transport (reversible), no gene assigned.
- (S)-3-methyl-2-oxopentanoate [cytoplasm] -> (S)-3-methyl-2-oxopentanoate [extracellular]. 3-methyl-oxopentanoate trasport (reversible), no gene assigned.
- (S)-3-methyl-2-oxopentanoate [extracellular] -> (S)-3-methyl-2-oxopentanoate [cytoplasm]. 3-methyl-oxopentanoate trasport, no gene assigned.
- 3-methylbutanal [cytoplasm] -> 3-methylbutanal [extracellular]. 3-methylbutanal transport, no gene assigned.
- 3-methylbutanal [extracellular] -> 3-methylbutanal [cytoplasm]. 3-methylbutanal transport (reversible), no gene assigned.
- 3-methylbutanal [cytoplasm] -> 3-methylbutanal [mitochondrion]. 3-methylbutanal transport, no gene assigned.
- 3-methylbutanal [mitochondrion] -> 3-methylbutanal [cytoplasm]. 3-methylbutanal transport (reversible), no gene assigned.
- 3-hexaprenyl-4-hydroxybenzoic acid [cytoplasm] -> 3-hexaprenyl-4-hydroxybenzoic acid [mitochondrion]. 3-octaprenyl-4-hydroxybenzoate transport, no gene assigned.
- 3-hexaprenyl-4-hydroxybenzoic acid [mitochondrion] -> 3-hexaprenyl-4-hydroxybenzoic acid [cytoplasm]. 3-octaprenyl-4-hydroxybenzoate transport (reversible), no gene assigned.
- 4-hydroxy-2-oxoglutarate [cytoplasm] -> 4-hydroxy-2-oxoglutarate [mitochondrion]. 4-hydroxy-2-oxoglutarate transport, no gene assigned.
- 4-hydroxy-2-oxoglutarate [mitochondrion] -> 4-hydroxy-2-oxoglutarate [cytoplasm]. 4-hydroxy-2-oxoglutarate transport (reversible), no gene assigned.
- 4-hydroxy-2-oxoglutarate [cytoplasm] -> 4-hydroxy-2-oxoglutarate [peroxisome]. 4-hydroxy-2-oxoglutarate transport, no gene assigned.
- 4-hydroxy-2-oxoglutarate [peroxisome] -> 4-hydroxy-2-oxoglutarate [cytoplasm]. 4-hydroxy-2-oxoglutarate transport (reversible), no gene assigned.
- dCMP + H2O -> deoxycytidine + phosphate in the cytoplasm. 5'-nucleotidase (dCMP), no gene assigned.
- 7,8-diaminononanoate [extracellular] -> 7,8-diaminononanoate [cytoplasm]. 7,8-diaminononanoate transport, no gene assigned.
- 7,8-diaminononanoate [cytoplasm] -> 7,8-diaminononanoate [extracellular]. 7,8-diaminononanoate transport (reversible), no gene assigned.
- adenosine 3',5'-bismonophosphate [cytoplasm] -> adenosine 3',5'-bismonophosphate [mitochondrion]. adenosine 3',5'-bisphosphate transport, encoded by YPR011C.
- adenosine 3',5'-bismonophosphate [mitochondrion] -> adenosine 3',5'-bismonophosphate [cytoplasm]. adenosine 3',5'-bisphosphate transport (reversible), encoded by YPR011C.
- adenosine 3',5'-bismonophosphate [cytoplasm] -> adenosine 3',5'-bismonophosphate [extracellular]. PAP uniport (reversible), no gene assigned.
- adenosine 3',5'-bismonophosphate [extracellular] -> adenosine 3',5'-bismonophosphate [cytoplasm]. PAP uniport, no gene assigned.
- ceramide-1 (C24) [Golgi] -> ceramide-1 (C24) [endoplasmic reticulum]. ceramide transport, no gene assigned.
- ceramide-1 (C24) [endoplasmic reticulum] -> ceramide-1 (C24) [Golgi]. ceramide transport (reversible), no gene assigned.
- ceramide-1 (C24) [Golgi] -> 0.652142 ceramide backbone [Golgi] + 0.284483 C18:0 chain [cytoplasm] + 0.368644 C24:0 chain [cytoplasm]. ceramide-1 (C24) [Golgi] SLIME rxn, no gene assigned.
- ceramide-2 (C24) [Golgi] -> ceramide-2 (C24) [endoplasmic reticulum]. ceramide transport, no gene assigned.
- ceramide-2 (C24) [endoplasmic reticulum] -> ceramide-2 (C24) [Golgi]. ceramide transport (reversible), no gene assigned.
- ceramide-2 (C24) [Golgi] -> 0.668141 ceramide backbone [Golgi] + 0.284483 C18:0 chain [cytoplasm] + 0.368644 C24:0 chain [cytoplasm]. ceramide-2 (C24) [Golgi] SLIME rxn, no gene assigned.
- ceramide-1 (C26) [Golgi] -> ceramide-1 (C26) [endoplasmic reticulum]. ceramide transport, no gene assigned.
- ceramide-1 (C26) [endoplasmic reticulum] -> ceramide-1 (C26) [Golgi]. ceramide transport (reversible), no gene assigned.
- ceramide-1 (C26) [Golgi] -> 0.680196 ceramide backbone [Golgi] + 0.284483 C18:0 chain [cytoplasm] + 0.396698 C26:0 chain [cytoplasm]. ceramide-1 (C26) [Golgi] SLIME rxn, no gene assigned.
- ceramide-2 (C26) [Golgi] -> ceramide-2 (C26) [endoplasmic reticulum]. ceramide transport, no gene assigned.
- ceramide-2 (C26) [endoplasmic reticulum] -> ceramide-2 (C26) [Golgi]. ceramide transport (reversible), no gene assigned.
- ceramide-2 (C26) [Golgi] -> 0.696195 ceramide backbone [Golgi] + 0.284483 C18:0 chain [cytoplasm] + 0.396698 C26:0 chain [cytoplasm]. ceramide-2 (C26) [Golgi] SLIME rxn, no gene assigned.
- ATP + dCMP -> ADP + dCDP in the cytoplasm. cytidylate kinase (dCMP), no gene assigned.
- dCDP [cytoplasm] -> dCDP [nucleus]. dCDP transport, no gene assigned.
- dCDP [nucleus] -> dCDP [cytoplasm]. dCDP transport (reversible), no gene assigned.
- ADP + dCDP -> ATP + dCMP in the cytoplasm. cytidylate kinase (dCMP) (reversible), no gene assigned.
- D-arabinose [extracellular] -> D-arabinose [cytoplasm]. D-arabinose transport, encoded by HXT7 or HXT4.
- D-arabinose + H+ + NADPH -> NADP(+) + D-arabinitol in the cytoplasm. arabinose reductase (D-arabinose), no gene assigned.
- NAD + D-arabinitol -> D-xylulose + H+ + NADH in the cytoplasm. D-arabinitol:NAT 4-oxidoreductase (EC 1.1.1.11), no gene assigned.
- D-arabinose [cytoplasm] -> D-arabinose [extracellular]. D-arabinose transport (reversible), encoded by HXT7 or HXT4.
- alpha-D-glucosamine 6-phosphate [extracellular] -> alpha-D-glucosamine 6-phosphate [cytoplasm]. D-glucosamine 6-phosphate uniport, no gene assigned.
- alpha-D-glucosamine 6-phosphate [cytoplasm] -> alpha-D-glucosamine 6-phosphate [extracellular]. D-glucosamine 6-phosphate uniport (reversible), no gene assigned.
- deamido-NAD(+) [cytoplasm] -> deamido-NAD(+) [nucleus]. deamino-NAD+ diffusion, no gene assigned.
- deamido-NAD(+) [nucleus] -> deamido-NAD(+) [cytoplasm]. deamino-NAD+ diffusion (reversible), no gene assigned.
- dihydrofolic acid [cytoplasm] -> dihydrofolic acid [mitochondrion]. dihydrofolate transport, no gene assigned.
- dihydrofolic acid [mitochondrion] -> dihydrofolic acid [cytoplasm]. dihydrofolate transport (reversible), no gene assigned.
- 7,8-dihydropteroate [cytoplasm] -> 7,8-dihydropteroate [mitochondrion]. dihydropteroate transport, no gene assigned.
- 7,8-dihydropteroate [mitochondrion] -> 7,8-dihydropteroate [cytoplasm]. dihydropteroate transport (reversible), no gene assigned.
- dihydroxyacetone phosphate [mitochondrion] -> dihydroxyacetone phosphate [cytoplasm]. dihydroxyacetone phosphate transport, no gene assigned.
- dihydroxyacetone phosphate -> methylglyoxal + phosphate in the cytoplasm. methylglyoxal synthase, no gene assigned.
- dihydroxyacetone phosphate [cytoplasm] -> dihydroxyacetone phosphate [endoplasmic reticulum membrane]. dihydroxyacetone phosphate transport, cytoplasm-ER membrane, no gene assigned.
- dihydroxyacetone phosphate [endoplasmic reticulum membrane] -> dihydroxyacetone phosphate [cytoplasm]. dihydroxyacetone phosphate transport, cytoplasm-ER membrane (reversible), no gene assigned.
- dihydroxyacetone phosphate [cytoplasm] -> dihydroxyacetone phosphate [lipid particle]. dihydroxyacetone phosphate transport, cytoplasm-lipid particle, no gene assigned.
- dihydroxyacetone phosphate [lipid particle] -> dihydroxyacetone phosphate [cytoplasm]. dihydroxyacetone phosphate transport, cytoplasm-lipid particle (reversible), no gene assigned.
- dihydroxyacetone phosphate [cytoplasm] -> dihydroxyacetone phosphate [mitochondrion]. dihydroxyacetone phosphate transport (reversible), no gene assigned.
- dTTP [extracellular] -> dTTP [cytoplasm]. dTTP uniport, no gene assigned.
- dTTP [cytoplasm] -> dTTP [extracellular]. dTTP uniport (reversible), no gene assigned.
- dUDP [cytoplasm] -> dUDP [nucleus]. dUDP diffusion, no gene assigned.
- dUDP [nucleus] -> dUDP [cytoplasm]. dUDP diffusion (reversible), no gene assigned.
- farnesyl diphosphate [cytoplasm] -> farnesyl diphosphate [mitochondrion]. farnesyl diphosphate transport, no gene assigned.
- farnesyl diphosphate [mitochondrion] -> farnesyl diphosphate [cytoplasm]. farnesyl diphosphate transport (reversible), no gene assigned.
- farnesyl diphosphate [cytoplasm] -> farnesyl diphosphate [lipid particle]. farnesyl diphosphate transport, no gene assigned.
- farnesyl diphosphate [lipid particle] -> farnesyl diphosphate [cytoplasm]. farnesyl diphosphate transport (reversible), no gene assigned.
- decanoate [cytoplasm] -> decanoate [peroxisome]. fatty acid transport, no gene assigned.
- decanoate [peroxisome] -> decanoate [cytoplasm]. fatty acid transport (reversible), no gene assigned.
- decanoate [cytoplasm] -> decanoate [extracellular]. decanoate (n-C10:0) transport (reversible), no gene assigned.
- decanoate [extracellular] -> decanoate [cytoplasm]. decanoate (n-C10:0) transport, no gene assigned.
- octanoate [cytoplasm] -> octanoate [peroxisome]. fatty acid transport, no gene assigned.
- octanoate [peroxisome] -> octanoate [cytoplasm]. fatty acid transport (reversible), no gene assigned.
- octanoate [cytoplasm] -> octanoate [extracellular]. octanoate (n-C8:0) transport (reversible), no gene assigned.
- octanoate [extracellular] -> octanoate [cytoplasm]. octanoate (n-C8:0) transport, no gene assigned.
- myristate [extracellular] -> myristate [cytoplasm]. myristate (n-C14:0) transport, no gene assigned.
- myristate [cytoplasm] -> myristate [endoplasmic reticulum membrane]. myristate transport, cytoplasm-ER membrane, no gene assigned.
- myristate [endoplasmic reticulum membrane] -> myristate [lipid particle]. myristate transport, ER membrane-lipid particle, no gene assigned.
- myristate [lipid particle] -> myristate [endoplasmic reticulum membrane]. myristate transport, ER membrane-lipid particle (reversible), no gene assigned.
- myristate [endoplasmic reticulum membrane] -> myristate [cytoplasm]. myristate transport, cytoplasm-ER membrane (reversible), no gene assigned.
- myristate [cytoplasm] -> myristate [extracellular]. myristate (n-C14:0) transport (reversible), no gene assigned.
- glycerol 3-phosphate [cytoplasm] -> glycerol 3-phosphate [mitochondrion]. glycerol-3-phosphate shuttle, no gene assigned.
- glycerol 3-phosphate [mitochondrion] -> glycerol 3-phosphate [mitochondrial membrane]. glycerol 3-phosphate transport, mitochondrion-mitochondrial membrane, no gene assigned.
- glycerol 3-phosphate [mitochondrial membrane] -> glycerol 3-phosphate [mitochondrion]. glycerol 3-phosphate transport, mitochondrion-mitochondrial membrane (reversible), no gene assigned.
- glycerol 3-phosphate [mitochondrion] -> glycerol 3-phosphate [cytoplasm]. glycerol-3-phosphate shuttle (reversible), no gene assigned.
- glycerol 3-phosphate [cytoplasm] -> glycerol 3-phosphate [endoplasmic reticulum membrane]. glycerol 3-phosphate transport, cytoplasm-ER membrane, no gene assigned.
- glycerol 3-phosphate [endoplasmic reticulum membrane] -> glycerol 3-phosphate [cytoplasm]. glycerol 3-phosphate transport, cytoplasm-ER membrane (reversible), no gene assigned.
- glycerol 3-phosphate [cytoplasm] -> glycerol 3-phosphate [lipid particle]. glycerol 3-phosphate transport, cytoplasm-lipid particle, no gene assigned.
- glycerol 3-phosphate [lipid particle] -> glycerol 3-phosphate [cytoplasm]. glycerol 3-phosphate transport, cytoplasm-lipid particle (reversible), no gene assigned.
- hexacosanoyl-CoA [cytoplasm] -> hexacosanoyl-CoA [endoplasmic reticulum]. hexacosanoyl-CoA transport, no gene assigned.
- hexacosanoyl-CoA [endoplasmic reticulum] -> hexacosanoyl-CoA [cytoplasm]. hexacosanoyl-CoA transport (reversible), no gene assigned.
- hexacosanoyl-CoA [cytoplasm] -> hexacosanoyl-CoA [endoplasmic reticulum membrane]. hexacosanoyl-CoA transport, cytoplasm-ER membrane, no gene assigned.
- hexacosanoyl-CoA [endoplasmic reticulum membrane] -> hexacosanoyl-CoA [cytoplasm]. hexacosanoyl-CoA transport, cytoplasm-ER membrane (reversible), no gene assigned.
- hexacosanoyl-CoA [cytoplasm] -> hexacosanoyl-CoA [lipid particle]. hexacosanoyl-CoA transport, lipid particle-cytoplasm (reversible), no gene assigned.
- hexacosanoyl-CoA [lipid particle] -> hexacosanoyl-CoA [cytoplasm]. hexacosanoyl-CoA transport, lipid particle-cytoplasm, no gene assigned.
- hexacosanoyl-CoA [cytoplasm] -> hexacosanoyl-CoA [cell envelope]. hexacosanoyl-CoA transport, cell envelope-cytoplasm (reversible), no gene assigned.
- hexacosanoyl-CoA [cell envelope] -> hexacosanoyl-CoA [cytoplasm]. hexacosanoyl-CoA transport, cell envelope-cytoplasm, no gene assigned.
- 3-hydroxy-3-methylglutaryl-CoA [cytoplasm] -> 3-hydroxy-3-methylglutaryl-CoA [mitochondrion]. hydroxymethylglutaryl-CoA transport, no gene assigned.
- 3-hydroxy-3-methylglutaryl-CoA [mitochondrion] -> 3-hydroxy-3-methylglutaryl-CoA [cytoplasm]. hydroxymethylglutaryl-CoA transport (reversible), no gene assigned.
- hypoxanthine [extracellular] -> hypoxanthine [cytoplasm]. hypoxanthine transport, no gene assigned.
- hypoxanthine [cytoplasm] -> hypoxanthine [extracellular]. hypoxanthine transport (reversible), no gene assigned.
- indol-3-ylacetaldehyde [cytoplasm] -> indol-3-ylacetaldehyde [mitochondrion]. indole-3-acetaldehyde transport, no gene assigned.
- indol-3-ylacetaldehyde [mitochondrion] -> indol-3-ylacetaldehyde [cytoplasm]. indole-3-acetaldehyde transport (reversible), no gene assigned.
- indol-3-ylacetaldehyde [cytoplasm] -> indol-3-ylacetaldehyde [extracellular]. indole-3-acetaldehyde transport, no gene assigned.
- indol-3-ylacetaldehyde [extracellular] -> indol-3-ylacetaldehyde [cytoplasm]. indole-3-acetaldehyde transport (reversible), no gene assigned.
- L-arabinitol [extracellular] -> L-arabinitol [cytoplasm]. L-arabinitol transport, no gene assigned.
- L-arabinitol + NAD -> H+ + NADH + L-xylulose in the cytoplasm. L-arabinitol:NAD+ 4-oxidoreductase (L-xylulose-forming) (EC 1.1.1.12), no gene assigned.
- L-arabinitol [cytoplasm] -> L-arabinitol [extracellular]. L-arabinitol transport (reversible), no gene assigned.
- L-arabinose [extracellular] -> L-arabinose [cytoplasm]. L-arabinoase transport, encoded by HXT7 or HXT4.
- L-arabinose [cytoplasm] -> L-arabinose [extracellular]. L-arabinoase transport (reversible), encoded by HXT7 or HXT4.
- erythro-4-hydroxy-L-glutamic acid [cytoplasm] -> erythro-4-hydroxy-L-glutamic acid [mitochondrion]. L-erythro-4-hydroxyglutamate transport, no gene assigned.
- erythro-4-hydroxy-L-glutamic acid [mitochondrion] -> erythro-4-hydroxy-L-glutamic acid [cytoplasm]. L-erythro-4-hydroxyglutamate transport (reversible), no gene assigned.
- erythro-4-hydroxy-L-glutamic acid [cytoplasm] -> erythro-4-hydroxy-L-glutamic acid [peroxisome]. L-erythro-4-hydroxyglutamate transport, no gene assigned.
- erythro-4-hydroxy-L-glutamic acid [peroxisome] -> erythro-4-hydroxy-L-glutamic acid [cytoplasm]. L-erythro-4-hydroxyglutamate transport (reversible), no gene assigned.
- L-glutamic 5-semialdehyde -> 1-pyrroline-5-carboxylate + H+ + H2O in the cytoplasm. L-glutamate 5-semialdehyde dehydratase, no gene assigned.
- 1-pyrroline-5-carboxylate + H+ + H2O -> L-glutamic 5-semialdehyde in the cytoplasm. L-glutamate 5-semialdehyde dehydratase (reversible), no gene assigned.
- L-homoserine [extracellular] -> L-homoserine [cytoplasm]. L-homoserine transport, no gene assigned.
- L-homoserine [cytoplasm] -> L-homoserine [extracellular]. L-homoserine transport (reversible), no gene assigned.
- L-glucitol [extracellular] -> L-glucitol [cytoplasm]. L-sorbitol transport, encoded by HXT15 or HXT13 or HXT16 or HXT17.
- L-glucitol [cytoplasm] -> L-glucitol [extracellular]. L-sorbitol transport (reversible), encoded by HXT15 or HXT13 or HXT16 or HXT17.
- inositol phosphomannosylinositol phosphoceramide A (C24) [Golgi] -> inositol phosphomannosylinositol phosphoceramide A (C24) [endoplasmic reticulum]. M(IP)2C transport, no gene assigned.
- inositol phosphomannosylinositol phosphoceramide A (C24) [endoplasmic reticulum] -> inositol phosphomannosylinositol phosphoceramide A (C24) [Golgi]. M(IP)2C transport (reversible), no gene assigned.
- inositol phosphomannosylinositol phosphoceramide B (C24) [Golgi] -> inositol phosphomannosylinositol phosphoceramide B (C24) [endoplasmic reticulum]. M(IP)2C transport, no gene assigned.
- inositol phosphomannosylinositol phosphoceramide B (C24) [endoplasmic reticulum] -> inositol phosphomannosylinositol phosphoceramide B (C24) [Golgi]. M(IP)2C transport (reversible), no gene assigned.